Organism: Paracrocinitomix mangrovi GM2-3-6-6, genome GCF_019740355.2 (Bacteroidota); 6 of 7 orthologous groups of one pathway present.

- NqrA, Na+-transporting NADH:ubiquinone oxidoreductase, subunit NqrA (COG1726; EC 7.2.1.1): K6119_RS16725 (WP_221833517.1, 453 aa)
- NqrB, Na+-transporting NADH:ubiquinone oxidoreductase, subunit NqrB (COG1805; EC 7.2.1.1): K6119_RS02295 (WP_221833992.1, 282 aa), K6119_RS16720 (WP_237828045.1, 396 aa)
- NqrC, Na+-transporting NADH:ubiquinone oxidoreductase, subunit NqrC (COG2869; EC 7.2.1.1): K6119_RS16715 (WP_221833515.1, 232 aa)
- NqrD, Na+-transporting NADH:ubiquinone oxidoreductase, subunit NqrD (COG1347; EC 7.2.1.1): K6119_RS16710 (WP_221833513.1, 224 aa)
- NqrE, Na+-transporting NADH:ubiquinone oxidoreductase, subunit NqrE (COG2209; EC 7.2.1.1): K6119_RS16705 (WP_221833511.1, 232 aa)
- NqrF, Na+-transporting NADH:ubiquinone oxidoreductase, subunit NqrF (COG2871; EC 7.2.1.1): K6119_RS16700 (WP_221833509.1, 433 aa)
Not found in this genome: NqrM (COG2991)

Pathway or system: Na+-translocating NADH dehydrogenase.
